Protein modification > glycosylation > N-linked glycosylation > dolichol-phosphate-linked oligosaccharide precursor assembly > UDP-N-acetylglucosamine-phosphate transferase (ALG7)
Manihot esculenta, MapMan bin assignment (MapMan store resource 540)

Identifier: 18.1.1.4.1
Parent bin: Protein modification > glycosylation > N-linked glycosylation > dolichol-phosphate-linked oligosaccharide precursor assembly

Genes assigned to this bin (1):
- LOC110619999 (UDP-N-acetylglucosamine--dolichyl-phosphate N-acetylglucosaminephosphotransferase)
